Organism: Oceanisphaera profunda SM1222, genome GCF_002157895.1 (Gammaproteobacteria); 12 of 16 orthologous groups of one pathway present.

- RsmA, 16S rRNA A1518 and A1519 N6-dimethyltransferase RsmA/KsgA/DIM1 (COG0030; EC 2.1.1.182): CBP31_RS11095 (WP_087037271.1, 268 aa)
- RsmB, 16S rRNA C967 or C1407 C5-methylase, RsmB/RsmF family (COG0144; EC 2.1.1.176): CBP31_RS09355 (WP_087036658.1, 435 aa)
- RsmC, 16S rRNA G1207 or 23S rRNA G1835 methylase RsmC/RlmG (COG2813; EC 2.1.1.172;EC 2.1.1.174): CBP31_RS09975 (WP_087036869.1, 344 aa), CBP31_RS11935 (WP_087037559.1, 381 aa)
- RsmD, 16S rRNA G966 N2-methylase RsmD (COG0742; EC 2.1.1.171): CBP31_RS06735 (WP_087035696.1, 197 aa)
- RsmE, 16S rRNA U1498 N3-methylase RsmE (COG1385; EC 2.1.1.193): CBP31_RS13795 (WP_087038246.1, 243 aa)
- RsmG, 16S rRNA G527 N7-methylase RsmG (COG0357; EC 2.1.1.170): CBP31_RS07490 (WP_087035968.1, 213 aa)
- RmsH, 16S rRNA C1402 N4-methylase RsmH (COG0275; EC 2.1.1.199): CBP31_RS09785 (WP_087036813.1, 322 aa)
- RsmI, 16S rRNA C1402 (ribose-2'-O) methylase RsmI (COG0313; EC 2.1.1.198): CBP31_RS09770 (WP_087036809.1, 280 aa)
- RimM, 16S rRNA maturation factor RimM (COG0806): CBP31_RS10260 (WP_087036976.1, 173 aa)
- RsuA, 16S rRNA U516 or 23S rRNA U2605 pseudouridylate synthase RsuA (COG1187; EC 5.4.99.19): CBP31_RS02965 (WP_087034799.1, 313 aa), CBP31_RS03685 (WP_087034922.1, 368 aa), CBP31_RS07915 (WP_087036115.1, 229 aa), CBP31_RS08540 (WP_087036342.1, 231 aa)
- YbeY, 16S rRNA maturation RNase YbeY (COG0319): CBP31_RS12205 (WP_087037672.1, 154 aa)
- RlmE, 16S rRNA U1369 methylase RlmE/FtsJ (COG0293): CBP31_RS13565 (WP_087038178.1, 209 aa)
Not found in this genome: IMP4 (COG2136), Nop10 (COG2260), Tsr3 (COG2042), GAR1 (COG3277)

Pathway or system: 16S rRNA modification.
